D-glycero-D-manno-heptose 7-phosphate biosynthesis in Nibribacter ruber

Class: Carbohydrate biosynthesis. Proteins placed by automatic annotation (unreviewed entries).

Sub-pathway: D-glycero-alpha-D-manno-heptose 7-phosphate and D-glycero-beta-D-manno-heptose 7-phosphate from sedoheptulose 7-phosphate
Step 1 of 1: D-sedoheptulose-7-phosphate isomerase (EC 5.3.1.28). Genes: lpcA (GU926_09955, A0A6P1NV53)
  2 D-sedoheptulose 7-phosphate = D-glycero-alpha-D-manno-heptose 7-phosphate + D-glycero-beta-D-manno-heptose 7-phosphate [RHEA:27489]
